C1GALT1C1
Organism: Homo sapiens

Predicted complexes listed under this subunit:
C1GALT1C1, B3GNT2 [hu.MAP]
C1GALT1C1, SLC39A8 [hu.MAP3]
FAM3A, C1GALT1C1, B3GNT2 [hu.MAP3]